Organism: Lolium perenne
Source: MapMan bin assignment (PLAZA 5.0)

Photosystem II (121):
V3.Lp_chr5_0G3224, V3.Lp_chr4_0G20580, V3.Lp_chr2_0G11014, V3.Lp_chr5_0G5754, V3.Lp_chr1_0G18468, V3.Lp_chr3_0G40, V3.Lp_chr3_0G13556, V3.Lp_chr2_0G380, V3.Lp_chr7_0.1G2534, V3.Lp_chr3_0G19620, V3.Lp_chr1_0G11434, V3.Lp_chr7_0.1G12582, V3.Lp_chr7_0.1G4512, V3.Lp_chr2_0G6920, V3.Lp_chr4_0G19398, V3.Lp_chr1_0G1626, V3.Lp_chr2_0G21926, V3.Lp_chr7_0.1G10408, V3.Lp_chr2_0G11028, V3.Lp_chr5_0G14344, V3.Lp_chr6_0G5684, V3.Lp_chr6_0G5688, V3.Lp_chr3_0G44, V3.Lp_chr2_0G22508, V3.Lp_chr4_0G27232,
V3.Lp_chr3_0G46, V3.Lp_chr7_0.1G4514, V3.Lp_chr2_0G11016, V3.Lp_chr2_0G14494, V3.Lp_chr4_0G21816, V3.Lp_chr2_0G11038, V3.Lp_chr6_0G15306, V3.Lp_chr6_0G2868, V3.Lp_chr7_0.1G10436, V3.Lp_chr1_0G7426, V3.Lp_chr3_0G2292, V3.Lp_chr4_0G16104, V3.Lp_chr5_0G6650, V3.Lp_chr6_0G9604, V3.Lp_chr7_0.1G7194, V3.Lp_chr1_0G688, V3.Lp_chr6_0G7022, V3.Lp_scaffold_4680G16, V3.Lp_chr4_0G20068, V3.Lp_chr1_0G18456, V3.Lp_chr2_0G11020, V3.Lp_chr7_0.1G8634, V3.Lp_chr6_0G9980, V3.Lp_chr2_0G2856, V3.Lp_chr3_0G19978,
V3.Lp_chr1_0G18450, V3.Lp_chr2_0G11330, V3.Lp_chr1_0G14322, V3.Lp_chr7_0.1G11392, V3.Lp_chr7_0.1G12432, V3.Lp_chr2_0G10992, V3.Lp_chr2_0G10996, V3.Lp_chr2_0G7352, V3.Lp_chr2_0G21582, V3.Lp_chr4_0G21010, V3.Lp_chr2_0G11006, V3.Lp_chr4_0G18770, V3.Lp_chr2_0G11018, V3.Lp_chr5_0G9672, V3.Lp_scaffold_4680G12, V3.Lp_chr5_0G14606, V3.Lp_chr6_0G5682, V3.Lp_chr6_0G5942, V3.Lp_chr5_0G10960, V3.Lp_chr4_0G10718, V3.Lp_chr7_0.1G6096, V3.Lp_chr4_0G7610, V3.Lp_chr1_0G12912, V3.Lp_chr4_0G16708, V3.Lp_chr1_0G17264,
V3.Lp_chr7_0.1G10402, V3.Lp_chr4_0G23196, V3.Lp_chr2_0G12066, V3.Lp_chr5_0G18156, V3.Lp_chr5_0G3216, V3.Lp_chr7_0.1G7370, V3.Lp_chr5_0G3476, V3.Lp_chr4_0G10682, V3.Lp_chr3_0G11754, V3.Lp_chr6_0G7338, V3.Lp_chr2_0G8460, V3.Lp_chr2_0G11024, V3.Lp_chr6_0G5686, V3.Lp_chr2_0G11570, V3.Lp_chr2_0G12070, V3.Lp_chr2_0G22126, V3.Lp_chr2_0G11010, V3.Lp_chr7_0.1G2758, V3.Lp_chr1_0G10362, V3.Lp_chr3_0G16028, V3.Lp_chr1_0G10210, V3.Lp_chr2_0G12192, V3.Lp_chr7_0.1G7666, V3.Lp_chr2_0G6648, V3.Lp_chr4_0G14628,
V3.Lp_chr2_0G11030, V3.Lp_chr2_0G6922, V3.Lp_chr5_0G5798, V3.Lp_chr4_0G27618, V3.Lp_chr1_0G1628, V3.Lp_chr1_0G14334, V3.Lp_chr4_0G25712, V3.Lp_chr3_0G12334, V3.Lp_chr7_0.1G2532, V3.Lp_chr5_0G3220, V3.Lp_chr7_0.1G4518, V3.Lp_chr3_0G16128, V3.Lp_chr3_0G6074, V3.Lp_chr6_0G2262, V3.Lp_chr2_0G10994, V3.Lp_chr7_0.1G2352, V3.Lp_chr6_0G11058, V3.Lp_chr2_0G12078, V3.Lp_chr7_0.1G4504, V3.Lp_chr3_0G20522, V3.Lp_chr6_0G8288

Cytochrome b6/f complex (13):
V3.Lp_chr2_0G22912 V3.Lp_chr3_0G18594 V3.Lp_chr3_0G23938 V3.Lp_chr4_0G4724 V3.Lp_chr4_0G4844 V3.Lp_chr4_0G4874 V3.Lp_chr5_0G14084 V3.Lp_chr5_0G8044 V3.Lp_chr6_0G5310 V3.Lp_chr7_0.1G5570 V3.Lp_chr7_0.1G5960 V3.Lp_chr7_0.1G8390 V3.Lp_scaffold_1953G2

Cytb6/f to PS-I electron carriers (2):
V3.Lp_chr2_0G6570, V3.Lp_chr7_0.1G22

Photosystem I (22):
V3.Lp_chr1_0G14040, V3.Lp_chr1_0G15720, V3.Lp_chr1_0G17162, V3.Lp_chr1_0G17886, V3.Lp_chr1_0G19848, V3.Lp_chr2_0G16434, V3.Lp_chr2_0G6162, V3.Lp_chr3_0G16308, V3.Lp_chr3_0G18814, V3.Lp_chr3_0G26002, V3.Lp_chr4_0G4456, V3.Lp_chr5_0G12682, V3.Lp_chr5_0G13614, V3.Lp_chr5_0G15204, V3.Lp_chr5_0G2960, V3.Lp_chr5_0G6656, V3.Lp_chr6_0G16760, V3.Lp_chr6_0G6264, V3.Lp_chr6_0G9962, V3.Lp_chr7_0.1G3126, V3.Lp_chr7_0.1G5206, V3.Lp_chr7_0.1G5550

Linear electron flow (14):
V3.Lp_chr1_0G16074, V3.Lp_chr2_0G19586, V3.Lp_chr2_0G8196, V3.Lp_chr3_0G20158, V3.Lp_chr4_0G1854, V3.Lp_chr4_0G8060, V3.Lp_chr4_0G8574, V3.Lp_chr5_0G10978, V3.Lp_chr5_0G15630, V3.Lp_chr6_0G300, V3.Lp_chr6_0G8956, V3.Lp_chr7_0.1G142, V3.Lp_chr7_0.1G8060, V3.Lp_chr7_0.1G8062

Cyclic electron flow (3):
V3.Lp_chr2_0G13682, V3.Lp_chr4_0G382, V3.Lp_chr7_0.1G4838

Chlororespiration (60):
V3.Lp_chr7_0.1G6918 V3.Lp_chr7_0.1G8386 V3.Lp_chr3_0G28 V3.Lp_chr4_0G5468 V3.Lp_chr2_0G5204 V3.Lp_chr7_0.1G1238 V3.Lp_scaffold_891G44 V3.Lp_chr7_0.1G1190 V3.Lp_scaffold_4807G8 V3.Lp_scaffold_5331G36 V3.Lp_chr4_0G29148 V3.Lp_chr3_0G22972 V3.Lp_chr7_0.1G1240 V3.Lp_scaffold_5331G2 V3.Lp_chr3_0G21280 V3.Lp_scaffold_891G6 V3.Lp_scaffold_4559G14 V3.Lp_chr4_0G11016 V3.Lp_chr5_0G3268 V3.Lp_chr6_0G15816 V3.Lp_chr6_0G16140 V3.Lp_chr7_0.1G276 V3.Lp_chr3_0G14708 V3.Lp_chr2_0G18088 V3.Lp_scaffold_4807G10
V3.Lp_chr7_0.1G1218 V3.Lp_chr2_0G8494 V3.Lp_chr3_0G25124 V3.Lp_scaffold_5331G6 V3.Lp_chr5_0G12658 V3.Lp_scaffold_4807G12 V3.Lp_scaffold_4559G18 V3.Lp_chr2_0G18498 V3.Lp_chr2_0G13648 V3.Lp_chr7_0.1G1214 V3.Lp_chr5_0G5568 V3.Lp_chr6_0G108 V3.Lp_scaffold_891G10 V3.Lp_scaffold_891G12 V3.Lp_scaffold_4559G12 V3.Lp_chr7_0.1G1230 V3.Lp_chr7_0.1G1242 V3.Lp_scaffold_4559G16 V3.Lp_chr6_0G5006 V3.Lp_scaffold_5331G4 V3.Lp_chr4_0G20296 V3.Lp_chr2_0G1482 V3.Lp_chr7_0.1G1216 V3.Lp_chr3_0G9204 V3.Lp_chr4_0G19286
V3.Lp_chr7_0.1G1210 V3.Lp_chr2_0G23918 V3.Lp_chr3_0G16682 V3.Lp_chr2_0G16338 V3.Lp_chr1_0G19338 V3.Lp_chr7_0.1G6342 V3.Lp_chr4_0G26046 V3.Lp_chr5_0G15798 V3.Lp_scaffold_891G8 V3.Lp_chr6_0G1432

ATP synthase complex (10):
V3.Lp_chr4_0G19190, V3.Lp_chr1_0G9420, V3.Lp_chr1_0G14030, V3.Lp_chr1_0G14036, V3.Lp_chr1_0G14032, V3.Lp_chr5_0G2962, V3.Lp_chr4_0G5094, V3.Lp_chr3_0G14686, V3.Lp_chr2_0G7898, V3.Lp_chr6_0G16088

MapMan bin: Photosynthesis > photophosphorylation
Identifier: 1.1
Parent bin: Photosynthesis
Child terms with annotated genes: Photosynthesis > photophosphorylation > photosystem II (121); Photosynthesis > photophosphorylation > cytochrome b6/f complex (13); Photosynthesis > photophosphorylation > Cytb6/f to PS-I electron carriers (2); Photosynthesis > photophosphorylation > photosystem I (22); Photosynthesis > photophosphorylation > linear electron flow (14); Photosynthesis > photophosphorylation > cyclic electron flow (3); Photosynthesis > photophosphorylation > chlororespiration (60); Photosynthesis > photophosphorylation > ATP synthase complex (10)
